Entner-Doudoroff pathway in Marinobacter daqiaonensis

Class: Carbohydrate metabolism. Proteins placed by automatic annotation (unreviewed entries).

Member: phosphogluconate dehydratase (EC 4.2.1.12). Genes: edd (SAMN05216203_0805, A0A1I6H311)
  6-phospho-D-gluconate = 2-dehydro-3-deoxy-6-phospho-D-gluconate + H2O [RHEA:17277]
